Target: A0A8I5ZXJ1
Organism: Rattus norvegicus (translated from human by orthology)
Identifier: A0A8I5ZXJ1

Regulation collected from pathway and interaction resources:
1. A0A0G2JSI8 regulates transcription of A0A8I5ZXJ1 [HTRIdb; PMID 20610535]
2. A6JUZ0 induces transcription of A0A8I5ZXJ1 [SIGNOR; PMID 20440264]
3. Myc (Myc proto-oncogene protein) regulates transcription of A0A8I5ZXJ1 [HTRIdb; PMID 18414489]